Photosynthesis > photophosphorylation > chlororespiration > NADH dehydrogenase-like (NDH) complex > electron donor-binding subcomplex E > component NdhS
Ananas comosus, MapMan bin assignment (PLAZA 5.0)

Identifier: 1.1.8.1.5.1
Parent bin: Photosynthesis > photophosphorylation > chlororespiration > NADH dehydrogenase-like (NDH) complex > electron donor-binding subcomplex E

Genes assigned to this bin (5):
- Aco016617
- LOC109723075 (NAD(P)H-quinone oxidoreductase subunit S, chloroplastic-like)
- Aco000107
- Aco006393
- Aco006395
